Lipid IV(A) biosynthesis in Flavobacterium psychrophilum JIP02/86

Class: Glycolipid biosynthesis. Proteins placed by automatic annotation (unreviewed entries).

Sub-pathway: lipid IV(A) from (3R)-3-hydroxytetradecanoyl-[acyl-carrier-protein] and UDP-N-acetyl-alpha-D-glucosamine
Step 2 of 6: UDP-3-O-acyl-N-acetylglucosamine deacetylase (EC 3.5.1.108); 3-hydroxyacyl-[acyl-carrier-protein] dehydratase (EC 4.2.1.59). Genes: fabZ (FP0977, A6GY98)
  a UDP-3-O-[(3R)-3-hydroxyacyl]-N-acetyl-alpha-D-glucosamine + H2O = a UDP-3-O-[(3R)-3-hydroxyacyl]-alpha-D-glucosamine + acetate [RHEA:67816]
  a (3R)-hydroxyacyl-[ACP] = a (2E)-enoyl-[ACP] + H2O [RHEA:13097]
